Organism: Brochothrix campestris FSL F6-1037. Proteins placed by automatic annotation (unreviewed entries).

Sub-pathway: prephenate from chorismate
Step 1 of 1: chorismate mutase (EC 5.4.99.5). Genes: BCAMP_02960 (W7D0T5)
  chorismate = prephenate [RHEA:13897]

Pathway: prephenate biosynthesis (metabolic intermediate biosynthesis) in Brochothrix campestris FSL F6-1037.
